Regulon: ORGLA07G0069100 targets (part 7 of 10)
Species: Oryza glaberrima
Database: PlantRegMap

Genes with the motif in their promoter, continued:
ORGLA01G0093000, ORGLA01G0093100, ORGLA01G0093800, ORGLA01G0094000, ORGLA01G0094200, ORGLA01G0094300, ORGLA01G0094500, ORGLA01G0094900, ORGLA01G0095000, ORGLA01G0095300, ORGLA01G0096300, ORGLA01G0096700, ORGLA01G0096900, ORGLA01G0098300, ORGLA01G0099200, ORGLA01G0099400, ORGLA01G0099700, ORGLA01G0100200, ORGLA01G0101100, ORGLA01G0101200, ORGLA01G0101800, ORGLA01G0102800, ORGLA01G0102900, ORGLA01G0103300, ORGLA01G0103400,
ORGLA01G0103500, ORGLA01G0105700, ORGLA01G0105800, ORGLA01G0106300, ORGLA01G0106500, ORGLA01G0106800, ORGLA01G0107900, ORGLA01G0108000, ORGLA01G0108400, ORGLA01G0108500, ORGLA01G0109100, ORGLA01G0109200, ORGLA01G0109300, ORGLA01G0111200, ORGLA01G0111700, ORGLA01G0112000, ORGLA01G0112100, ORGLA01G0112600, ORGLA01G0112700, ORGLA01G0113000, ORGLA01G0113400, ORGLA01G0114000, ORGLA01G0114200, ORGLA01G0114800, ORGLA01G0114900,
ORGLA01G0115000, ORGLA01G0115100, ORGLA01G0115300, ORGLA01G0115700, ORGLA01G0115900, ORGLA01G0116500, ORGLA01G0116600, ORGLA01G0117200, ORGLA01G0117900, ORGLA01G0118900, ORGLA01G0119000, ORGLA01G0119100, ORGLA01G0119200, ORGLA01G0119700, ORGLA01G0119800, ORGLA01G0119900, ORGLA01G0120100, ORGLA01G0120600, ORGLA01G0121500, ORGLA01G0121600, ORGLA01G0121800, ORGLA01G0121900, ORGLA01G0122200, ORGLA01G0122300, ORGLA01G0123800,
ORGLA01G0124600, ORGLA01G0127100, ORGLA01G0127500, ORGLA01G0128200, ORGLA01G0130600, ORGLA01G0130700, ORGLA01G0131200, ORGLA01G0131500, ORGLA01G0131700, ORGLA01G0133200, ORGLA01G0133700, ORGLA01G0134100, ORGLA01G0134300, ORGLA01G0134500, ORGLA01G0135200, ORGLA01G0136000, ORGLA01G0136800, ORGLA01G0138000, ORGLA01G0138400, ORGLA01G0138500, ORGLA01G0139400, ORGLA01G0140200, ORGLA01G0140400, ORGLA01G0141500, ORGLA01G0142200,
ORGLA01G0142900, ORGLA01G0143300, ORGLA01G0143400, ORGLA01G0143800, ORGLA01G0144000, ORGLA01G0144200, ORGLA01G0144400, ORGLA01G0145500, ORGLA01G0145600, ORGLA01G0146100, ORGLA01G0146600, ORGLA01G0149700, ORGLA01G0149800, ORGLA01G0150000, ORGLA01G0150200, ORGLA01G0150400, ORGLA01G0151600, ORGLA01G0151700, ORGLA01G0151800, ORGLA01G0152000, ORGLA01G0152300, ORGLA01G0153000, ORGLA01G0153500, ORGLA01G0153600, ORGLA01G0154000,
ORGLA01G0155400, ORGLA01G0155500, ORGLA01G0156500, ORGLA01G0156700, ORGLA01G0157000, ORGLA01G0157500, ORGLA01G0158800, ORGLA01G0159500, ORGLA01G0160500, ORGLA01G0160600, ORGLA01G0160700, ORGLA01G0160800, ORGLA01G0161000, ORGLA01G0161400, ORGLA01G0161500, ORGLA01G0162900, ORGLA01G0163600, ORGLA01G0165800, ORGLA01G0166800, ORGLA01G0167000, ORGLA01G0167600, ORGLA01G0167900, ORGLA01G0168800, ORGLA01G0169000, ORGLA01G0169500,
ORGLA01G0170200, ORGLA01G0170500, ORGLA01G0170700, ORGLA01G0170800, ORGLA01G0171700, ORGLA01G0172700, ORGLA01G0173200, ORGLA01G0173500, ORGLA01G0174200, ORGLA01G0174600, ORGLA01G0175200, ORGLA01G0175500, ORGLA01G0175600, ORGLA01G0175900, ORGLA01G0176000, ORGLA01G0176400, ORGLA01G0176600, ORGLA01G0176900, ORGLA01G0177400, ORGLA01G0177500, ORGLA01G0178100, ORGLA01G0178700, ORGLA01G0179600, ORGLA01G0179700, ORGLA01G0180000,
ORGLA01G0180100, ORGLA01G0180200, ORGLA01G0180400, ORGLA01G0180500, ORGLA01G0180800, ORGLA01G0181200, ORGLA01G0181400, ORGLA01G0182100, ORGLA01G0182400, ORGLA01G0182800, ORGLA01G0183900, ORGLA01G0184400, ORGLA01G0185000, ORGLA01G0185700, ORGLA01G0186100, ORGLA01G0186200, ORGLA01G0187200, ORGLA01G0187500, ORGLA01G0187900, ORGLA01G0188800, ORGLA01G0190400, ORGLA01G0193300, ORGLA01G0194100, ORGLA01G0195300, ORGLA01G0195800,
ORGLA01G0196500, ORGLA01G0196600, ORGLA01G0196700, ORGLA01G0198700, ORGLA01G0199400, ORGLA01G0200200, ORGLA01G0200500, ORGLA01G0201900, ORGLA01G0202400, ORGLA01G0202800, ORGLA01G0205100, ORGLA01G0205200, ORGLA01G0205600, ORGLA01G0207400, ORGLA01G0207700, ORGLA01G0208600, ORGLA01G0209300, ORGLA01G0210200, ORGLA01G0210500, ORGLA01G0210600, ORGLA01G0211200, ORGLA01G0211500, ORGLA01G0212300, ORGLA01G0213600, ORGLA01G0214200,
ORGLA01G0215400, ORGLA01G0215500, ORGLA01G0216100, ORGLA01G0216200, ORGLA01G0216500, ORGLA01G0217000, ORGLA01G0217300, ORGLA01G0218600, ORGLA01G0218700, ORGLA01G0218800, ORGLA01G0219300, ORGLA01G0220000, ORGLA01G0220400, ORGLA01G0221100, ORGLA01G0221300, ORGLA01G0222500, ORGLA01G0222600, ORGLA01G0223100, ORGLA01G0225300, ORGLA01G0225400, ORGLA01G0226100, ORGLA01G0226400, ORGLA01G0226800, ORGLA01G0227900, ORGLA01G0228800,
ORGLA01G0229000, ORGLA01G0229200, ORGLA01G0229300, ORGLA01G0229500, ORGLA01G0230600, ORGLA01G0231200, ORGLA01G0231800, ORGLA01G0232600, ORGLA01G0234000, ORGLA01G0234100, ORGLA01G0234200, ORGLA01G0234900, ORGLA01G0235000, ORGLA01G0235700, ORGLA01G0236300, ORGLA01G0238700, ORGLA01G0239100, ORGLA01G0240500, ORGLA01G0240800, ORGLA01G0241000, ORGLA01G0241200, ORGLA01G0241400, ORGLA01G0241700, ORGLA01G0242200, ORGLA01G0242800,
ORGLA01G0243700, ORGLA01G0245900, ORGLA01G0246300, ORGLA01G0248800, ORGLA01G0249100, ORGLA01G0249700, ORGLA01G0250400, ORGLA01G0251100, ORGLA01G0251300, ORGLA01G0251600, ORGLA01G0253400, ORGLA01G0253900, ORGLA01G0255400, ORGLA01G0256100, ORGLA01G0256200, ORGLA01G0256500, ORGLA01G0256900, ORGLA01G0257500, ORGLA01G0258400, ORGLA01G0259600, ORGLA01G0259700, ORGLA01G0260100, ORGLA01G0260500, ORGLA01G0260800, ORGLA01G0261600,
ORGLA01G0261700, ORGLA01G0261900, ORGLA01G0262500, ORGLA01G0263100, ORGLA01G0263500, ORGLA01G0263900, ORGLA01G0264700, ORGLA01G0265000, ORGLA01G0265300, ORGLA01G0266500, ORGLA01G0266600, ORGLA01G0267600, ORGLA01G0268000, ORGLA01G0268400, ORGLA01G0269800, ORGLA01G0270400, ORGLA01G0270900, ORGLA01G0272000, ORGLA01G0272600, ORGLA01G0274300, ORGLA01G0274500, ORGLA01G0274900, ORGLA01G0275500, ORGLA01G0275800, ORGLA01G0275900,
ORGLA01G0276100, ORGLA01G0276800, ORGLA01G0277400, ORGLA01G0278000, ORGLA01G0279000, ORGLA01G0279200, ORGLA01G0279500, ORGLA01G0279600, ORGLA01G0280600, ORGLA01G0282100, ORGLA01G0282900, ORGLA01G0283200, ORGLA01G0283500, ORGLA01G0284700, ORGLA01G0284800, ORGLA01G0285500, ORGLA01G0286700, ORGLA01G0288500, ORGLA01G0290200, ORGLA01G0290600, ORGLA01G0290700, ORGLA01G0290800, ORGLA01G0294000, ORGLA01G0294600, ORGLA01G0294700,
ORGLA01G0294900, ORGLA01G0295200, ORGLA01G0299300, ORGLA01G0300600, ORGLA01G0301500, ORGLA01G0302300, ORGLA01G0303200, ORGLA01G0304100, ORGLA01G0304500, ORGLA01G0306300, ORGLA01G0306500, ORGLA01G0306600, ORGLA01G0307100, ORGLA01G0307800, ORGLA01G0308000, ORGLA01G0308400, ORGLA01G0309900, ORGLA01G0310400, ORGLA01G0310600, ORGLA01G0311500, ORGLA01G0312000, ORGLA01G0312100, ORGLA01G0312900, ORGLA01G0313200, ORGLA01G0313600,
ORGLA01G0313700, ORGLA01G0313900, ORGLA01G0314900, ORGLA01G0316000, ORGLA01G0316200, ORGLA01G0316300, ORGLA01G0316400, ORGLA01G0318400, ORGLA01G0318900, ORGLA01G0319700, ORGLA01G0320100, ORGLA01G0321500, ORGLA01G0321900, ORGLA01G0323300, ORGLA01G0323500, ORGLA01G0324200, ORGLA01G0324500, ORGLA01G0326000, ORGLA01G0326400, ORGLA01G0326500, ORGLA01G0327800, ORGLA01G0327900, ORGLA01G0328800, ORGLA01G0328900, ORGLA01G0329000,
ORGLA01G0330200, ORGLA01G0330800, ORGLA01G0331100, ORGLA01G0332000, ORGLA01G0332300, ORGLA01G0332600, ORGLA01G0333200, ORGLA01G0334000, ORGLA01G0334400, ORGLA01G0335000, ORGLA01G0335200, ORGLA01G0335300, ORGLA01G0335400, ORGLA01G0335600, ORGLA01G0336800, ORGLA01G0336900, ORGLA01G0337600, ORGLA01G0338000, ORGLA01G0339000, ORGLA01G0339100, ORGLA01G0339600, ORGLA01G0339700, ORGLA01G0340800, ORGLA01G0341000, ORGLA01G0341800,
ORGLA01G0341900, ORGLA01G0342200, ORGLA01G0342600, ORGLA01G0343000, ORGLA01G0343100, ORGLA01G0344000, ORGLA01G0344300, ORGLA01G0344800, ORGLA01G0345200, ORGLA01G0346300, ORGLA01G0346400, ORGLA01G0347100, ORGLA01G0348100, ORGLA01G0349700, ORGLA01G0350100, ORGLA01G0350500, ORGLA01G0351800, ORGLA01G0352500, ORGLA01G0352600, ORGLA01G0353300, ORGLA01G0354500, ORGLA01G0356200, ORGLA01G0356300, ORGLA01G0356500, ORGLA01G0356900,
ORGLA01G0357000, ORGLA01G0357800, ORGLA01G0358500, ORGLA01G0358600, ORGLA01G0358800, ORGLA01G0359900, ORGLA01G0360300, ORGLA01G0360600, ORGLA01G0362100, ORGLA01G0362200, ORGLA01G0362400, ORGLA01G0363600, ORGLA01G0364300, ORGLA01G0364400, ORGLA01G0364700, ORGLA01G0365800, ORGLA01G0366000, ORGLA01G0366900, ORGLA01G0367300, ORGLA01G0367500, ORGLA01G0367900, ORGLA01G0368000, ORGLA01G0368200, ORGLA01G0368400, ORGLA01G0369100,
ORGLA01G0369400, ORGLA01G0369600, ORGLA01G0369900, ORGLA01G0371300, ORGLA01G0371500, ORGLA01G0371800, ORGLA01G0371900, ORGLA01G0374100, ORGLA01G0374300, ORGLA01G0374600, ORGLA01G0375000, ORGLA01G0375900, ORGLA01G0376200, ORGLA01G0376300, ORGLA01G0377000, ORGLA01G0377600, ORGLA01G0377800, ORGLA01G0377900, ORGLA01G0378300, ORGLA01G0379100, ORGLA01G0380000, ORGLA01G0380500, ORGLA01G0381000, ORGLA01G0381300, ORGLA01G0381800,
ORGLA01G0382200, ORGLA01G0383000, ORGLA01G0383300, ORGLA01G0383600, ORGLA01G0384000, ORGLA01G0384200, ORGLA01G0384300, ORGLA01G0385000, ORGLA01G0385500, ORGLA01G0385900, ORGLA01G0386800, ORGLA01G0387400, ORGLA01G0388000, ORGLA01G0388200, ORGLA01G0388300, ORGLA01G0389400, ORGLA01G0390400, ORGLA01G0390600, ORGLA01G0390700, ORGLA01G0390800, ORGLA01G0391200, ORGLA01G0391500, ORGLA01G0391700, ORGLA01G0391800, ORGLA01G0392000,
ORGLA01G0392100, ORGLA01G0392300, ORGLA01G0392400, ORGLA01G0392600, ORGLA01G0392900, ORGLA01G0393600, ORGLA01G0394100, ORGLA01G0394300, ORGLA01G0395500, ORGLA01G0396100, ORGLA01G0396500, ORGLA01G0396800, ORGLA01G0397300, ORGLA01G0397700, ORGLA01G0398900, ORGLA01G0401100, ORGLA01G0403300, ORGLA01G0403900, ORGLA01G0404700, ORGLA01G0404800, ORGLA01G0405800, ORGLA01G0409000, ORGLA01G0409400, ORGLA01G0409800, ORGLA01G0410400,
ORGLA01G0410600, ORGLA01G0410900, ORGLA01G0412100, ORGLA01G0412300, ORGLA01G0412600, ORGLA01G0413000, ORGLA02G0001000, ORGLA02G0001300, ORGLA02G0001400, ORGLA02G0001500, ORGLA02G0002600, ORGLA02G0002900, ORGLA02G0003200, ORGLA02G0003800, ORGLA02G0004000, ORGLA02G0004800, ORGLA02G0005600, ORGLA02G0005700, ORGLA02G0005800, ORGLA02G0006000, ORGLA02G0006300, ORGLA02G0006400, ORGLA02G0006500, ORGLA02G0006600, ORGLA02G0006800,
ORGLA02G0007200, ORGLA02G0008200, ORGLA02G0008700, ORGLA02G0008800, ORGLA02G0009100, ORGLA02G0009500, ORGLA02G0009800, ORGLA02G0010100, ORGLA02G0010700, ORGLA02G0011000, ORGLA02G0011100, ORGLA02G0011400, ORGLA02G0011500, ORGLA02G0011600, ORGLA02G0011900, ORGLA02G0012000, ORGLA02G0012400, ORGLA02G0012600, ORGLA02G0013200, ORGLA02G0013800, ORGLA02G0014300, ORGLA02G0014500, ORGLA02G0014600, ORGLA02G0014900, ORGLA02G0015600,
ORGLA02G0016100, ORGLA02G0016300, ORGLA02G0017100, ORGLA02G0018400, ORGLA02G0018800, ORGLA02G0019400, ORGLA02G0019700, ORGLA02G0020200, ORGLA02G0020300, ORGLA02G0021000, ORGLA02G0021800, ORGLA02G0022200, ORGLA02G0022800, ORGLA02G0023000, ORGLA02G0023700, ORGLA02G0024500, ORGLA02G0026200, ORGLA02G0026400, ORGLA02G0027100, ORGLA02G0027300, ORGLA02G0027400, ORGLA02G0027900, ORGLA02G0028000, ORGLA02G0028300, ORGLA02G0028700,
ORGLA02G0029200, ORGLA02G0029600, ORGLA02G0030100, ORGLA02G0030300, ORGLA02G0030400, ORGLA02G0030700, ORGLA02G0032000, ORGLA02G0032500, ORGLA02G0034800, ORGLA02G0034900, ORGLA02G0035000, ORGLA02G0035700, ORGLA02G0035800, ORGLA02G0036100, ORGLA02G0036300, ORGLA02G0036500, ORGLA02G0036700, ORGLA02G0036800, ORGLA02G0037000, ORGLA02G0037300, ORGLA02G0037600, ORGLA02G0037800, ORGLA02G0038200, ORGLA02G0038600, ORGLA02G0039000,
ORGLA02G0039400, ORGLA02G0040100, ORGLA02G0040500, ORGLA02G0041600, ORGLA02G0041700, ORGLA02G0042700, ORGLA02G0043900, ORGLA02G0044700, ORGLA02G0044900, ORGLA02G0046300, ORGLA02G0046600, ORGLA02G0046700, ORGLA02G0046800, ORGLA02G0046900, ORGLA02G0047100, ORGLA02G0047600, ORGLA02G0047700, ORGLA02G0048200, ORGLA02G0048500, ORGLA02G0049300, ORGLA02G0049500, ORGLA02G0050100, ORGLA02G0051100, ORGLA02G0051300, ORGLA02G0051600,
ORGLA02G0052200, ORGLA02G0052600, ORGLA02G0052700, ORGLA02G0053700, ORGLA02G0054600, ORGLA02G0055100, ORGLA02G0055200, ORGLA02G0056000, ORGLA02G0057400, ORGLA02G0057700, ORGLA02G0057800, ORGLA02G0058800, ORGLA02G0058900, ORGLA02G0059100, ORGLA02G0059200, ORGLA02G0059300, ORGLA02G0059900, ORGLA02G0060100, ORGLA02G0060300, ORGLA02G0060800, ORGLA02G0060900, ORGLA02G0061200, ORGLA02G0061500, ORGLA02G0062000, ORGLA02G0062100,
ORGLA02G0062400, ORGLA02G0062700, ORGLA02G0062800, ORGLA02G0063000, ORGLA02G0063100, ORGLA02G0063200, ORGLA02G0063700, ORGLA02G0064200, ORGLA02G0064700, ORGLA02G0064800, ORGLA02G0065400, ORGLA02G0065700, ORGLA02G0065900, ORGLA02G0066800, ORGLA02G0066900, ORGLA02G0067500, ORGLA02G0069000, ORGLA02G0069100, ORGLA02G0069200, ORGLA02G0070100, ORGLA02G0070900, ORGLA02G0071400, ORGLA02G0071500, ORGLA02G0071700, ORGLA02G0072000,
ORGLA02G0072400, ORGLA02G0072500, ORGLA02G0072700, ORGLA02G0072800, ORGLA02G0073200, ORGLA02G0074100, ORGLA02G0074400, ORGLA02G0074500, ORGLA02G0074900, ORGLA02G0075300, ORGLA02G0076100, ORGLA02G0076600, ORGLA02G0077300, ORGLA02G0077600, ORGLA02G0079100, ORGLA02G0080000, ORGLA02G0080300, ORGLA02G0080400, ORGLA02G0080500, ORGLA02G0080600, ORGLA02G0080900, ORGLA02G0081300, ORGLA02G0081900, ORGLA02G0082500, ORGLA02G0082700,
ORGLA02G0084200, ORGLA02G0084400, ORGLA02G0084700, ORGLA02G0087200, ORGLA02G0088000, ORGLA02G0088100, ORGLA02G0088300, ORGLA02G0088800, ORGLA02G0089400, ORGLA02G0089500, ORGLA02G0090000, ORGLA02G0090100, ORGLA02G0090200, ORGLA02G0090300, ORGLA02G0092200, ORGLA02G0092900, ORGLA02G0093000, ORGLA02G0093200, ORGLA02G0093500, ORGLA02G0094000, ORGLA02G0094800, ORGLA02G0095400, ORGLA02G0095800, ORGLA02G0097600, ORGLA02G0097900,
ORGLA02G0098400, ORGLA02G0098500, ORGLA02G0099200, ORGLA02G0100800, ORGLA02G0101000, ORGLA02G0101400, ORGLA02G0101600, ORGLA02G0102800, ORGLA02G0103000, ORGLA02G0103200, ORGLA02G0103300, ORGLA02G0103400, ORGLA02G0103700, ORGLA02G0103800, ORGLA02G0104600, ORGLA02G0104700, ORGLA02G0105500, ORGLA02G0106800, ORGLA02G0107000, ORGLA02G0107200, ORGLA02G0107600, ORGLA02G0108600, ORGLA02G0109400, ORGLA02G0110000, ORGLA02G0110500,
ORGLA02G0110600, ORGLA02G0110700, ORGLA02G0110900, ORGLA02G0111600, ORGLA02G0112000, ORGLA02G0112400, ORGLA02G0112700, ORGLA02G0113900, ORGLA02G0114000, ORGLA02G0114400, ORGLA02G0114800, ORGLA02G0115100, ORGLA02G0115400, ORGLA02G0116100, ORGLA02G0117100, ORGLA02G0117400, ORGLA02G0117900, ORGLA02G0118300, ORGLA02G0118900, ORGLA02G0120000, ORGLA02G0120100, ORGLA02G0121000, ORGLA02G0121200, ORGLA02G0121300, ORGLA02G0121400,
ORGLA02G0123000, ORGLA02G0123100, ORGLA02G0123400, ORGLA02G0123500, ORGLA02G0124000, ORGLA02G0124400, ORGLA02G0124800, ORGLA02G0125600, ORGLA02G0125800, ORGLA02G0126000, ORGLA02G0126500, ORGLA02G0127000, ORGLA02G0127300, ORGLA02G0127400, ORGLA02G0127500, ORGLA02G0127600, ORGLA02G0127900, ORGLA02G0128100, ORGLA02G0128400, ORGLA02G0128700, ORGLA02G0128800, ORGLA02G0129400, ORGLA02G0129700, ORGLA02G0130600, ORGLA02G0130900,
ORGLA02G0131300, ORGLA02G0131500, ORGLA02G0131800, ORGLA02G0132000, ORGLA02G0133100, ORGLA02G0133900, ORGLA02G0134700, ORGLA02G0135000, ORGLA02G0135200, ORGLA02G0135300, ORGLA02G0135400, ORGLA02G0135500, ORGLA02G0135600, ORGLA02G0135800, ORGLA02G0136200, ORGLA02G0136500, ORGLA02G0136900, ORGLA02G0137900, ORGLA02G0138300, ORGLA02G0138400, ORGLA02G0138800, ORGLA02G0139100, ORGLA02G0139700, ORGLA02G0140100, ORGLA02G0140400,
ORGLA02G0140500, ORGLA02G0141600, ORGLA02G0142100, ORGLA02G0142400, ORGLA02G0143200, ORGLA02G0143800, ORGLA02G0145200, ORGLA02G0146900, ORGLA02G0148200, ORGLA02G0148400, ORGLA02G0149300, ORGLA02G0149800, ORGLA02G0150700, ORGLA02G0150800, ORGLA02G0151700, ORGLA02G0151900, ORGLA02G0152900, ORGLA02G0153400, ORGLA02G0153500, ORGLA02G0153700, ORGLA02G0153900, ORGLA02G0155800, ORGLA02G0156000, ORGLA02G0156700, ORGLA02G0156800,
ORGLA02G0157100, ORGLA02G0157600, ORGLA02G0158400, ORGLA02G0158600, ORGLA02G0159000, ORGLA02G0159700, ORGLA02G0160000, ORGLA02G0160100, ORGLA02G0160600, ORGLA02G0160700, ORGLA02G0160900, ORGLA02G0161100, ORGLA02G0161800, ORGLA02G0162100, ORGLA02G0162700, ORGLA02G0163000, ORGLA02G0163100, ORGLA02G0163400, ORGLA02G0163600, ORGLA02G0164400, ORGLA02G0165400, ORGLA02G0166900, ORGLA02G0167500, ORGLA02G0168800, ORGLA02G0169000,
ORGLA02G0169300, ORGLA02G0169500, ORGLA02G0169600, ORGLA02G0169700, ORGLA02G0169800, ORGLA02G0169900, ORGLA02G0171400, ORGLA02G0171700, ORGLA02G0172200, ORGLA02G0172700, ORGLA02G0173300, ORGLA02G0173800, ORGLA02G0174700, ORGLA02G0175500, ORGLA02G0175600, ORGLA02G0175700, ORGLA02G0176000, ORGLA02G0177100, ORGLA02G0177200, ORGLA02G0177300, ORGLA02G0177900, ORGLA02G0178100, ORGLA02G0178400, ORGLA02G0178600, ORGLA02G0178800,
ORGLA02G0178900, ORGLA02G0179100, ORGLA02G0181400, ORGLA02G0181500, ORGLA02G0181700, ORGLA02G0181800, ORGLA02G0183600, ORGLA02G0184000, ORGLA02G0184200, ORGLA02G0184500, ORGLA02G0184700, ORGLA02G0185300, ORGLA02G0188300, ORGLA02G0189100, ORGLA02G0189400, ORGLA02G0190100, ORGLA02G0190200, ORGLA02G0190300, ORGLA02G0190800, ORGLA02G0191200, ORGLA02G0191300, ORGLA02G0191600, ORGLA02G0191700, ORGLA02G0191900, ORGLA02G0192200,
ORGLA02G0192700, ORGLA02G0192900, ORGLA02G0193100, ORGLA02G0193200, ORGLA02G0193500, ORGLA02G0194800, ORGLA02G0195500, ORGLA02G0195900, ORGLA02G0196700, ORGLA02G0197100, ORGLA02G0197300, ORGLA02G0198200, ORGLA02G0198600, ORGLA02G0199400, ORGLA02G0200900, ORGLA02G0201300, ORGLA02G0201400, ORGLA02G0201800, ORGLA02G0202400, ORGLA02G0202600, ORGLA02G0202800, ORGLA02G0203500, ORGLA02G0203600, ORGLA02G0203700, ORGLA02G0204900,
ORGLA02G0205000, ORGLA02G0205100, ORGLA02G0205300, ORGLA02G0206100, ORGLA02G0206900, ORGLA02G0208200, ORGLA02G0209300, ORGLA02G0209600, ORGLA02G0210200, ORGLA02G0211100, ORGLA02G0211300, ORGLA02G0212000, ORGLA02G0212200, ORGLA02G0212300, ORGLA02G0212500, ORGLA02G0213100, ORGLA02G0213200, ORGLA02G0214200, ORGLA02G0216800, ORGLA02G0217900, ORGLA02G0218000, ORGLA02G0218200, ORGLA02G0218300, ORGLA02G0219300, ORGLA02G0219400,
ORGLA02G0221400, ORGLA02G0222100, ORGLA02G0222500, ORGLA02G0222600, ORGLA02G0223000, ORGLA02G0224000, ORGLA02G0224200, ORGLA02G0224600, ORGLA02G0224700, ORGLA02G0224800, ORGLA02G0226000, ORGLA02G0226300, ORGLA02G0226400, ORGLA02G0226700, ORGLA02G0227600, ORGLA02G0227900, ORGLA02G0229100, ORGLA02G0229400, ORGLA02G0229600, ORGLA02G0230400, ORGLA02G0230800, ORGLA02G0230900, ORGLA02G0231000, ORGLA02G0231200, ORGLA02G0231500,
ORGLA02G0232100, ORGLA02G0232800, ORGLA02G0233000, ORGLA02G0233200, ORGLA02G0234800, ORGLA02G0235700, ORGLA02G0236300, ORGLA02G0237900, ORGLA02G0239100, ORGLA02G0240700, ORGLA02G0241100, ORGLA02G0241500, ORGLA02G0242000, ORGLA02G0242400, ORGLA02G0242500, ORGLA02G0242600, ORGLA02G0245100, ORGLA02G0246800, ORGLA02G0247000, ORGLA02G0247100, ORGLA02G0247800, ORGLA02G0247900, ORGLA02G0248100, ORGLA02G0248200, ORGLA02G0248500,
ORGLA02G0249200, ORGLA02G0251000, ORGLA02G0252100, ORGLA02G0252300, ORGLA02G0252400, ORGLA02G0252500, ORGLA02G0253400, ORGLA02G0254000, ORGLA02G0256300, ORGLA02G0256900, ORGLA02G0257000, ORGLA02G0257500, ORGLA02G0258300, ORGLA02G0259000, ORGLA02G0259200, ORGLA02G0259300, ORGLA02G0259600, ORGLA02G0259900, ORGLA02G0261000, ORGLA02G0261100, ORGLA02G0261800, ORGLA02G0261900, ORGLA02G0262300, ORGLA02G0262500, ORGLA02G0262600,
ORGLA02G0263400, ORGLA02G0265000, ORGLA02G0265100, ORGLA02G0265200, ORGLA02G0266000, ORGLA02G0266900, ORGLA02G0268000, ORGLA02G0268100, ORGLA02G0269400, ORGLA02G0269500, ORGLA02G0270200, ORGLA02G0270900, ORGLA02G0271300, ORGLA02G0271400, ORGLA02G0274500, ORGLA02G0274700, ORGLA02G0275800, ORGLA02G0276600, ORGLA02G0277400, ORGLA02G0277500, ORGLA02G0278000, ORGLA02G0279600, ORGLA02G0279700, ORGLA02G0279900, ORGLA02G0282500,
ORGLA02G0282600, ORGLA02G0283800, ORGLA02G0284100, ORGLA02G0284800, ORGLA02G0284900, ORGLA02G0285000, ORGLA02G0286000, ORGLA02G0286700, ORGLA02G0287800, ORGLA02G0288200, ORGLA02G0288900, ORGLA02G0289900, ORGLA02G0292100, ORGLA02G0292900, ORGLA02G0293400, ORGLA02G0293900, ORGLA02G0294700, ORGLA02G0295900, ORGLA02G0296000, ORGLA02G0296300, ORGLA02G0297100, ORGLA02G0297300, ORGLA02G0297700, ORGLA02G0298100, ORGLA02G0299200,
ORGLA02G0300000, ORGLA02G0300900, ORGLA02G0301100, ORGLA02G0302100, ORGLA02G0302700, ORGLA02G0303800, ORGLA02G0303900, ORGLA02G0304000, ORGLA02G0304600, ORGLA02G0305300, ORGLA02G0305500, ORGLA02G0305900, ORGLA02G0306600, ORGLA02G0306800, ORGLA02G0307100, ORGLA02G0307500, ORGLA02G0307700, ORGLA02G0308300, ORGLA02G0308800, ORGLA02G0309500, ORGLA02G0309800, ORGLA02G0310800, ORGLA02G0311400, ORGLA02G0311500, ORGLA02G0311700,
ORGLA02G0311800, ORGLA02G0311900, ORGLA02G0312000, ORGLA02G0313300, ORGLA02G0313400, ORGLA02G0313500, ORGLA02G0313700, ORGLA02G0314400, ORGLA02G0314700, ORGLA02G0316600, ORGLA02G0316700, ORGLA02G0317900, ORGLA02G0318100, ORGLA02G0318300, ORGLA02G0319400, ORGLA02G0319800, ORGLA02G0319900, ORGLA02G0320100, ORGLA02G0320400, ORGLA02G0321100, ORGLA02G0321200, ORGLA02G0321900, ORGLA02G0322600, ORGLA02G0323600, ORGLA02G0323700,
ORGLA02G0323800, ORGLA02G0324200, ORGLA02G0324700, ORGLA02G0324900, ORGLA02G0325800, ORGLA02G0326600, ORGLA02G0327000, ORGLA02G0327300, ORGLA02G0328000, ORGLA02G0328200, ORGLA02G0328600, ORGLA02G0328800, ORGLA02G0329000, ORGLA02G0329300, ORGLA02G0329700, ORGLA02G0330000, ORGLA02G0330300, ORGLA02G0330700, ORGLA02G0330900, ORGLA02G0331000, ORGLA02G0331200, ORGLA02G0331500, ORGLA02G0331600, ORGLA02G0332000, ORGLA02G0332100,
ORGLA02G0332600, ORGLA02G0333000, ORGLA02G0333100, ORGLA02G0334300, ORGLA02G0334400, ORGLA02G0334500, ORGLA02G0334800, ORGLA02G0335100, ORGLA02G0335400, ORGLA02G0335600, ORGLA02G0335700, ORGLA02G0335900, ORGLA02G0337600, ORGLA02G0337700, ORGLA02G0337900, ORGLA02G0338300, ORGLA02G0338600, ORGLA02G0339100, ORGLA02G0339700, ORGLA02G0339800, ORGLA02G0340500, ORGLA02G0340700, ORGLA02G0340900, ORGLA02G0341400, ORGLA02G0342600,
ORGLA02G0342800, ORGLA02G0343000, ORGLA02G0343600, ORGLA02G0344100, ORGLA02G0344300, ORGLA02G0344400, ORGLA02G0346300, ORGLA02G0346700, ORGLA02G0347000, ORGLA02G0347800, ORGLA02G0348900, ORGLA02G0350200, ORGLA02G0350900, ORGLA02G0351300, ORGLA02G0351600, ORGLA02G0351900, ORGLA02G0352600, ORGLA02G0353000, ORGLA02G0353300, ORGLA02G0353800, ORGLA02G0354100, ORGLA02G0354700, ORGLA02G0356000, ORGLA02G0356100, ORGLA02G0357000,
ORGLA02G0357300, ORGLA02G0357400, ORGLA02G0357500, ORGLA02G0358000, ORGLA02G0358100, ORGLA02G0358500, ORGLA02G0359400, ORGLA02G0360400, ORGLA02G0360600, ORGLA03G0000200, ORGLA03G0000700, ORGLA03G0000800, ORGLA03G0001100, ORGLA03G0001200, ORGLA03G0001900, ORGLA03G0002300, ORGLA03G0002400, ORGLA03G0002700, ORGLA03G0002800, ORGLA03G0003300, ORGLA03G0003400, ORGLA03G0004000, ORGLA03G0005300, ORGLA03G0005500, ORGLA03G0005700,
ORGLA03G0007500, ORGLA03G0007600, ORGLA03G0007900, ORGLA03G0008000, ORGLA03G0008300, ORGLA03G0008500, ORGLA03G0008600, ORGLA03G0009200, ORGLA03G0010500, ORGLA03G0011000, ORGLA03G0011800, ORGLA03G0013000, ORGLA03G0013600, ORGLA03G0015300, ORGLA03G0015800, ORGLA03G0016100, ORGLA03G0016500, ORGLA03G0017300, ORGLA03G0017900, ORGLA03G0018000, ORGLA03G0018100, ORGLA03G0020400, ORGLA03G0020600, ORGLA03G0020700, ORGLA03G0021600,
ORGLA03G0022000, ORGLA03G0024200, ORGLA03G0025300, ORGLA03G0025700, ORGLA03G0027500, ORGLA03G0027600, ORGLA03G0028900, ORGLA03G0029400, ORGLA03G0029900, ORGLA03G0030200, ORGLA03G0030700, ORGLA03G0031500, ORGLA03G0031700, ORGLA03G0032200, ORGLA03G0032800, ORGLA03G0033100, ORGLA03G0033400, ORGLA03G0033800, ORGLA03G0034100, ORGLA03G0034600, ORGLA03G0034700, ORGLA03G0035900, ORGLA03G0037600, ORGLA03G0037900, ORGLA03G0038000,
ORGLA03G0038700, ORGLA03G0040900, ORGLA03G0041600, ORGLA03G0041700, ORGLA03G0042100, ORGLA03G0042500, ORGLA03G0042800, ORGLA03G0043500, ORGLA03G0043900, ORGLA03G0044000, ORGLA03G0044300, ORGLA03G0044400, ORGLA03G0044600, ORGLA03G0044700, ORGLA03G0045500, ORGLA03G0047000, ORGLA03G0047400, ORGLA03G0048300, ORGLA03G0048600, ORGLA03G0048800, ORGLA03G0049400, ORGLA03G0049700, ORGLA03G0049800, ORGLA03G0050300, ORGLA03G0050600,
ORGLA03G0051400, ORGLA03G0052000, ORGLA03G0053100, ORGLA03G0053300, ORGLA03G0054100, ORGLA03G0054500, ORGLA03G0055300, ORGLA03G0057400, ORGLA03G0057900, ORGLA03G0058200, ORGLA03G0058300, ORGLA03G0058900, ORGLA03G0059300, ORGLA03G0060100, ORGLA03G0060400, ORGLA03G0060500, ORGLA03G0060800, ORGLA03G0061000, ORGLA03G0061200, ORGLA03G0061600, ORGLA03G0061800, ORGLA03G0061900, ORGLA03G0062100, ORGLA03G0063100, ORGLA03G0063200,
ORGLA03G0063500, ORGLA03G0063900, ORGLA03G0064300, ORGLA03G0065800, ORGLA03G0066400, ORGLA03G0067400, ORGLA03G0068300, ORGLA03G0068400, ORGLA03G0069100, ORGLA03G0070100, ORGLA03G0070500, ORGLA03G0070600, ORGLA03G0070700, ORGLA03G0070800, ORGLA03G0071900, ORGLA03G0072000, ORGLA03G0072300, ORGLA03G0072500, ORGLA03G0072700, ORGLA03G0073300, ORGLA03G0073400, ORGLA03G0073500, ORGLA03G0074400, ORGLA03G0074800, ORGLA03G0075400,
ORGLA03G0075600, ORGLA03G0075900, ORGLA03G0076100, ORGLA03G0076400, ORGLA03G0076600, ORGLA03G0076900, ORGLA03G0077500, ORGLA03G0078200, ORGLA03G0078300, ORGLA03G0078400, ORGLA03G0078500, ORGLA03G0078800, ORGLA03G0079900, ORGLA03G0080500, ORGLA03G0080600, ORGLA03G0080700, ORGLA03G0081000, ORGLA03G0081200, ORGLA03G0081500, ORGLA03G0081600, ORGLA03G0082400, ORGLA03G0082600, ORGLA03G0082800, ORGLA03G0083000, ORGLA03G0083100,
ORGLA03G0083400, ORGLA03G0083800, ORGLA03G0084600, ORGLA03G0086000, ORGLA03G0086100, ORGLA03G0087100, ORGLA03G0088300, ORGLA03G0089300, ORGLA03G0089500, ORGLA03G0089600, ORGLA03G0089900, ORGLA03G0090100, ORGLA03G0093100, ORGLA03G0093400, ORGLA03G0093500, ORGLA03G0093900, ORGLA03G0094100, ORGLA03G0094700, ORGLA03G0096200, ORGLA03G0096300, ORGLA03G0096400, ORGLA03G0096500, ORGLA03G0096600, ORGLA03G0097000, ORGLA03G0097400,
ORGLA03G0097900, ORGLA03G0099100, ORGLA03G0099200, ORGLA03G0100400, ORGLA03G0101300, ORGLA03G0101400, ORGLA03G0102400, ORGLA03G0103000, ORGLA03G0103700, ORGLA03G0103800, ORGLA03G0104000, ORGLA03G0104900, ORGLA03G0106000, ORGLA03G0106500, ORGLA03G0108200, ORGLA03G0108600, ORGLA03G0109000, ORGLA03G0109200, ORGLA03G0109900, ORGLA03G0110200, ORGLA03G0110500, ORGLA03G0110900, ORGLA03G0111000, ORGLA03G0111100, ORGLA03G0111200,
ORGLA03G0111800, ORGLA03G0112700, ORGLA03G0114000, ORGLA03G0114700, ORGLA03G0115400, ORGLA03G0116100, ORGLA03G0116500, ORGLA03G0116600, ORGLA03G0116900, ORGLA03G0117900, ORGLA03G0118700, ORGLA03G0118900, ORGLA03G0120000, ORGLA03G0120900, ORGLA03G0121800, ORGLA03G0121900, ORGLA03G0122000, ORGLA03G0122500, ORGLA03G0123200, ORGLA03G0123500, ORGLA03G0123900, ORGLA03G0125400, ORGLA03G0125800, ORGLA03G0126300, ORGLA03G0126500,
ORGLA03G0127300, ORGLA03G0127400, ORGLA03G0127500, ORGLA03G0127800, ORGLA03G0128000, ORGLA03G0128300, ORGLA03G0129100, ORGLA03G0129600, ORGLA03G0131200, ORGLA03G0131500, ORGLA03G0132200, ORGLA03G0132300, ORGLA03G0132600, ORGLA03G0132700, ORGLA03G0132800, ORGLA03G0133100, ORGLA03G0134300, ORGLA03G0135200, ORGLA03G0135500, ORGLA03G0136900, ORGLA03G0137000, ORGLA03G0137300, ORGLA03G0139100, ORGLA03G0139500, ORGLA03G0139700
